Pathway: Ribosome - Plasmodium malariae
KEGG pathway pmal03010
Organism: Plasmodium malariae (Eukaryotes > Protists > Alveolates > Apicomplexans)
Derived from the reference map by orthology, which does not show that the pathway is active here.
Class: Genetic Information Processing > Translation

Genes
  PmUG01_03031900 (PMUG01_03031900.1): rRNA [K01979]
  PmUG01_10013000 (PMUG01_10013000.1): rRNA [K01979]
  PmUG01_03032100 (PMUG01_03032100.1): rRNA [K01982]
  PmUG01_13040040 (PMUG01_13040040.1): rRNA [K01981]
  PmUG01_13040060 (PMUG01_13040060.1): rRNA [K01981]
  PmUG01_13040080 (PMUG01_13040080.1): rRNA [K01981]
  PmUG01_API005500 (POWCR01_gr01): rRNA [K26193]
  RPS2 (PMUG01_10038000): 40S ribosomal protein S2, putative [K02998]
  PMUG01_12070000: 40S ribosomal protein S5, putative [K02981]
  PMUG01_12051000: 40S ribosomal protein S3, putative [K02985]
  PMUG01_08033200: 40S ribosomal protein S3A, putative [K02984]
  PMUG01_09015000: 40S ribosomal protein S4, putative [K02987]
  PMUG01_03028000: 40S ribosomal protein S5, putative [K02989]
  PMUG01_12022900: 40S ribosomal protein S6, putative [K02991]
  PMUG01_14019400: 40S ribosomal protein S7, putative [K02993]
  PMUG01_13049900: 40S ribosomal protein S8e, putative [K02995]
  PMUG01_10024600: 40S ribosomal protein S9, putative [K02997]
  PMUG01_03026100: 40S ribosomal protein S10, putative [K02947]
  PMUG01_08038500: 40S ribosomal protein S11, putative [K02949]
  PMUG01_08049100: 40S ribosomal protein S12, putative [K02951]
  RPS15 (PMUG01_11027200): 40S ribosomal protein S15, putative [K02953]
  PMUG01_10028500: 40S ribosomal protein S11, putative [K02955]
  RPS19 (PMUG01_14034500): 40S ribosomal protein S19, putative [K02958]
  PMUG01_08039300: 40S ribosomal protein S15A, putative [K02957]
  PMUG01_14042300: 40S ribosomal protein S16, putative [K02960]
  PMUG01_14075900: 40S ribosomal protein S17, putative [K02962]
  PMUG01_09035500: 40S ribosomal protein S18, putative [K02964]
  RPS19 (PMUG01_05039000): 40S ribosomal protein S19, putative [K02966]
  PMUG01_08019400: 40S ribosomal protein S20e, putative [K02969]
  RPS21 (PMUG01_09053100): 40S ribosomal protein S21, putative [K02971]
  PMUG01_08049300: 40S ribosomal protein S23, putative [K02973]
  PMUG01_10025200: 40S ribosomal protein S24, putative [K02974]
  RPS25 (PmUG01_13037700): 40S ribosomal protein S25, putative [K02975]
  RPS26 (PMUG01_04014600): 40S ribosomal protein S26, putative [K02976]
  RPS27 (PMUG01_14025000): 40S ribosomal protein S27, putative [K02978]
  PMUG01_13055800: ubiquitin-40S ribosomal protein S27a, putative [K02977]
  PMUG01_12055600: 40S ribosomal protein S28e, putative [K02979]
  PMUG01_01017200: 40S ribosomal protein S29, putative [K02980]
  PMUG01_04013200: 40S ribosomal protein S30, putative [K02983]
  RACK (PMUG01_05019300): receptor for activated c kinase, putative [K14753]
  PMUG01_09046400: mitochondrial ribosomal protein S9 precursor, putative [K02996]
  PMUG01_13045000: 30S ribosomal protein S9, putative [K02996]
  PMUG01_09046900: 30S ribosomal protein S14, putative [K02954]
  PMUG01_14027600: mitochondrial ribosomal protein S15 precursor, putative [K02956]
  PMUG01_11021100: 50S ribosomal protein L17, putative [K02961]
  RPS19 (POWCR01_gp26): apicoplast ribosomal protein S19, putative [K02965]
  PMUG01_12071700: mitochondrial ribosomal protein S29 precursor, putative [K17408]
  PMUG01_14029000: mitochondrial ribosomal protein S35 precursor, putative [K17413]
  RPL3 (PMUG01_10039000): 60S ribosomal protein L3, putative [K02925]
  RPL4 (PMUG01_06017800): 60S ribosomal protein L4, putative [K02930]
  PMUG01_13035100: 60S ribosomal protein L5, putative [K02932]
  PMUG01_12026600: 60S ribosomal protein L6-2, putative [K02934]
  PMUG01_08049000: 60S ribosomal protein L7, putative [K02937]
  PMUG01_13035000: 60S ribosomal protein L7-3, putative [K02936]
  RPL2 (PMUG01_10027800): 60S ribosomal protein L2, putative [K02938]
  PMUG01_12041600: 60S ribosomal protein L6, putative [K02940]
  PMUG01_13044100: 60S ribosomal protein L10, putative [K02866]
  PMUG01_12075800: 60S ribosomal protein L1, putative [K02865]
  PMUG01_03026000: 60S ribosomal protein L11a, putative [K02868]
  PMUG01_10027700: 60S ribosomal protein L12, putative [K02870]
  PMUG01_14042200: 60S ribosomal protein L13-2, putative [K02873]
  PMUG01_08019900: 60S ribosomal protein L13, putative [K02872]
  PMUG01_13028500: 60S ribosomal protein L14, putative [K02875]
  PMUG01_05027800: 60S ribosomal protein L15, putative [K02877]
  PMUG01_12013500: 60S ribosomal protein L17, putative [K02880]
  PMUG01_12023600: 60S ribosomal protein L18-2, putative [K02883]
  PMUG01_12023700: 60S ribosomal protein L18, putative [K02882]
  PMUG01_11048700: 60S ribosomal protein L19, putative [K02885]
  RPL21 (PMUG01_13034100): 60S ribosomal protein L21, putative [K02889]
  PMUG01_05024400: 60S ribosomal protein L22, putative [K02891]
  PMUG01_12032800: 60S ribosomal protein L23, putative [K02894]
  RPL23 (PMUG01_12041300): 60S ribosomal protein L23, putative [K02893]
  PMUG01_06018800: 60S ribosomal subunit protein L24-2, putative [K02896]
  PMUG01_14025800: 60S ribosomal protein L24, putative [K02896]
  PMUG01_08043400: 60S ribosomal protein L26, putative [K02898]
  RPL27 (PMUG01_12056200): 60S ribosomal protein L27, putative [K02901]
  PMUG01_11045300: 60S ribosomal protein L27a, putative [K02900]
  PMUG01_09051600: 60S ribosomal protein L28, putative [K02903]
  PMUG01_12056600: 60S ribosomal protein L29, putative [K02905]
  PMUG01_06010800: 60S ribosomal protein L30e, putative [K02908]
  RPL31 (PMUG01_06021100): 60S ribosomal protein L31, putative [K02910]
  RPL32 (PMUG01_07015400): 60S ribosomal protein L32, putative [K02912]
  RPL34 (PMUG01_01022400): 60S ribosomal protein L34, putative [K02915]
  PMUG01_09034200: 60S ribosomal protein L35, putative [K02918]
  PMUG01_09051700: 60S ribosomal protein L35ae, putative [K02917]
  RPL36 (PMUG01_09019400): 60S ribosomal protein L36, putative [K02920]
  RPL37 (PMUG01_01017900): 60S ribosomal protein L37, putative [K02922]
  PMUG01_04022200: 60S ribosomal protein L37ae, putative [K02921]
  PMUG01_09039200: 60S ribosomal protein L38, putative [K02923]
  PMUG01_11051400: 60S ribosomal protein L39, putative [K02924]
  PMUG01_11020300: ubiquitin-60S ribosomal protein L40, putative [K02927]
  RPL41 (PMUG01_09053400): 60S ribosomal protein L41, putative [K02928]
  RPL44 (PMUG01_08051800): 60S ribosomal protein L44, putative [K02929]
  PMUG01_09039300: 60S ribosomal protein P0, putative [K02941]
  PMUG01_09012800: 60S acidic ribosomal protein P1, putative [K02942]
  PMUG01_08046600: 60S acidic ribosomal protein P2, putative [K02943]
  PMUG01_14078600: mitochondrial ribosomal protein L3 precursor, putative [K02906]
  PMUG01_09020100: 50S ribosomal protein L11, putative [K02867]
  PMUG01_04018100: mitochondrial ribosomal protein L13 precursor, putative [K02871]
  PMUG01_13030400: mitochondrial ribosomal protein L15 precursor, putative [K02876]
  PMUG01_10022100: 50S ribosomal protein L17, apicoplast, putative [K02879]
  PMUG01_12079000: 50S ribosomal protein L20, putative [K02887]
  PMUG01_14073300: mitochondrial ribosomal protein L23 precursor, putative [K02892]
  PMUG01_11057800: 50S ribosomal protein L24, putative [K02895]
  PMUG01_14058200: 50S ribosomal protein L24, putative [K02895]
  PMUG01_12060300: mitochondrial ribosomal protein L28 precursor, putative [K02902]
  RPL36 (POWCR01_gp17): apicoplast ribosomal protein L36, putative [K02919]
  PMUG01_11058600: mitochondrial ribosomal protein L41, putative [K17422]
  PMUG01_08026000: ribosomal protein L43, mitochondrial, putative [K17424]
  PMUG01_11036700: mitochondrial ribosomal protein L46 precursor, putative [K17427]
  PMUG01_08040600: mitochondrial ribosomal protein L29/L47 precursor, putative [K17428]
  PMUG01_09053200: mitochondrial large subunit ribosomal protein, putative [K17430]
  PMUG01_12025400: 60S ribosomal protein, mitochondrial precursor, putative [K17430]
  PMUG01_09032900: mitochondrial ribosomal protein L37, putative [K17435]
  PMUG01_09026900: peptidyl-tRNA hydrolase ICT1, putative [K15033; EC 3.1.1.29]
